One subsystem of EMBL GEMs Loktanella salsilacus DSM 16199, a genome-scale metabolic model of Loktanella salsilacus DSM 16199: 109 reactions and 46 genes.
The model file names no subsystems; reactions are grouped by the subsystem or pathway that their identifiers have in BiGG, VMH, KEGG or MetaCyc, so a group may be only a fragment of its pathway.

1. 3-oxoacyl-[acyl-carrier-protein] reductase (n-C4:0), EC 1.1.1.100
   Acetoacetyl-ACP + H+ + Nicotinamide adenine dinucleotide phosphate - reduced <=> (3R)-3-Hydroxyacyl-[acyl-carrier protein] + Nicotinamide adenine dinucleotide phosphate  (cytosol)
   Genes: WP_090186543.1 or fabG [WP_090187527_1] or KBW81_RS00435 [WP_090190573_1] or WP_090190830.1

2. 3-hydroxyacyl-[acyl-carrier-protein] dehydratase (n-C4:0), EC 4.2.1.58
   (3R)-3-Hydroxyacyl-[acyl-carrier protein] => But-2-enoyl-[acyl-carrier protein] + H2O  (cytosol)
   Genes: fabZ [WP_090184891_1] or fabA [WP_090187831_1]

3. Enoyl-[acyl-carrier-protein] reductase (NADH) (n-C4:0), EC 2.3.1.-
   But-2-enoyl-[acyl-carrier protein] + H+ + Nicotinamide adenine dinucleotide - reduced => Butyryl-ACP (n-C4:0ACP) + Nicotinamide adenine dinucleotide  (cytosol)
   Genes: WP_090183885.1

4. 3-oxoacyl-[acyl-carrier-protein] synthase (n-C6:0), EC 2.3.1.86
   Butyryl-ACP (n-C4:0ACP) + H+ + Malonyl-[acyl-carrier protein] => 3-Oxohexanoyl-[acyl-carrier protein] + Acyl carrier protein + CO2  (cytosol)
   Genes: WP_090184843.1 or WP_090187681.1 or fabF [WP_090187759_1] or KBW81_RS03725 [WP_090187828_1] or WP_090190326.1

5. 3-oxoacyl-[acyl-carrier-protein] reductase (n-C6:0), EC 2.3.1.86
   3-Oxohexanoyl-[acyl-carrier protein] + H+ + Nicotinamide adenine dinucleotide phosphate - reduced <=> (R)-3-Hydroxyhexanoyl-[acyl-carrier protein] + Nicotinamide adenine dinucleotide phosphate  (cytosol)
   Genes: WP_090186543.1 or fabG [WP_090187527_1] or KBW81_RS00435 [WP_090190573_1] or WP_090190830.1

6. 3-hydroxyacyl-[acyl-carrier-protein] dehydratase (n-C6:0), EC 4.2.1.59
   (R)-3-Hydroxyhexanoyl-[acyl-carrier protein] => H2O + Trans-Hex-2-enoyl-[acyl-carrier protein]  (cytosol)
   Genes: fabZ [WP_090184891_1] or fabA [WP_090187831_1]

7. Enoyl-[acyl-carrier-protein] reductase (NADH) (n-C6:0), EC 2.3.1.-
   H+ + Nicotinamide adenine dinucleotide - reduced + Trans-Hex-2-enoyl-[acyl-carrier protein] => Hexanoyl-ACP (n-C6:0ACP) + Nicotinamide adenine dinucleotide  (cytosol)
   Genes: WP_090183885.1

8. 3-oxoacyl-[acyl-carrier-protein] synthase (n-C8:0), EC 2.3.1.86
   H+ + Hexanoyl-ACP (n-C6:0ACP) + Malonyl-[acyl-carrier protein] => 3-Oxooctanoyl-[acyl-carrier protein] + Acyl carrier protein + CO2  (cytosol)
   Genes: WP_090184843.1 or WP_090187681.1 or fabF [WP_090187759_1] or KBW81_RS03725 [WP_090187828_1] or WP_090190326.1

9. 3-oxoacyl-[acyl-carrier-protein] reductase (n-C8:0), EC 2.3.1.86
   3-Oxooctanoyl-[acyl-carrier protein] + H+ + Nicotinamide adenine dinucleotide phosphate - reduced <=> (R)-3-Hydroxyoctanoyl-[acyl-carrier protein] + Nicotinamide adenine dinucleotide phosphate  (cytosol)
   Genes: WP_090186543.1 or fabG [WP_090187527_1] or KBW81_RS00435 [WP_090190573_1] or WP_090190830.1

10. 3-hydroxyacyl-[acyl-carrier-protein] dehydratase (n-C8:0), EC 4.2.1.59
   (R)-3-Hydroxyoctanoyl-[acyl-carrier protein] => H2O + Trans-Oct-2-enoyl-[acyl-carrier protein]  (cytosol)
   Genes: fabZ [WP_090184891_1] or fabA [WP_090187831_1]

11. Enoyl-[acyl-carrier-protein] reductase (NADH) (n-C8:0), EC 2.3.1.-
   H+ + Nicotinamide adenine dinucleotide - reduced + Trans-Oct-2-enoyl-[acyl-carrier protein] => Nicotinamide adenine dinucleotide + Octanoyl-ACP (n-C8:0ACP)  (cytosol)
   Genes: WP_090183885.1

12. 3-oxoacyl-[acyl-carrier-protein] synthase (n-C10:0), EC 2.3.1.86
   H+ + Malonyl-[acyl-carrier protein] + Octanoyl-ACP (n-C8:0ACP) => 3-Oxodecanoyl-[acyl-carrier protein] + Acyl carrier protein + CO2  (cytosol)
   Genes: WP_090184843.1 or WP_090187681.1 or fabF [WP_090187759_1] or KBW81_RS03725 [WP_090187828_1] or WP_090190326.1

13. 3-oxoacyl-[acyl-carrier-protein] reductase (n-C10:0), EC 2.3.1.86
   3-Oxodecanoyl-[acyl-carrier protein] + H+ + Nicotinamide adenine dinucleotide phosphate - reduced <=> (R)-3-Hydroxydecanoyl-[acyl-carrier protein] + Nicotinamide adenine dinucleotide phosphate  (cytosol)
   Genes: WP_090186543.1 or fabG [WP_090187527_1] or KBW81_RS00435 [WP_090190573_1] or WP_090190830.1

14. 3-hydroxyacyl-[acyl-carrier-protein] dehydratase (n-C10:0), EC 4.2.1.59
   (R)-3-Hydroxydecanoyl-[acyl-carrier protein] => H2O + Trans-Dec-2-enoyl-[acyl-carrier protein]  (cytosol)
   Genes: fabZ [WP_090184891_1] or fabA [WP_090187831_1]

15. Enoyl-[acyl-carrier-protein] reductase (NADH) (n-C10:0), EC 2.3.1.-
   H+ + Nicotinamide adenine dinucleotide - reduced + Trans-Dec-2-enoyl-[acyl-carrier protein] => Decanoyl-ACP (n-C10:0ACP) + Nicotinamide adenine dinucleotide  (cytosol)
   Genes: WP_090183885.1

16. 3-oxoacyl-[acyl-carrier-protein] synthase (n-C12:0), EC 2.3.1.86
   Decanoyl-ACP (n-C10:0ACP) + H+ + Malonyl-[acyl-carrier protein] => 3-Oxododecanoyl-[acyl-carrier protein] + Acyl carrier protein + CO2  (cytosol)
   Genes: WP_090184843.1 or WP_090187681.1 or fabF [WP_090187759_1] or KBW81_RS03725 [WP_090187828_1] or WP_090190326.1

17. 3-oxoacyl-[acyl-carrier-protein] reductase (n-C12:0), EC 2.3.1.86
   3-Oxododecanoyl-[acyl-carrier protein] + H+ + Nicotinamide adenine dinucleotide phosphate - reduced <=> (R)-3-Hydroxydodecanoyl-[acyl-carrier protein] + Nicotinamide adenine dinucleotide phosphate  (cytosol)
   Genes: WP_090186543.1 or fabG [WP_090187527_1] or KBW81_RS00435 [WP_090190573_1] or WP_090190830.1

18. 3-hydroxyacyl-[acyl-carrier-protein] dehydratase (n-C12:0), EC 4.2.1.59
   (R)-3-Hydroxydodecanoyl-[acyl-carrier protein] => H2O + Trans-Dodec-2-enoyl-[acyl-carrier protein]  (cytosol)
   Genes: fabZ [WP_090184891_1] or fabA [WP_090187831_1]

19. Enoyl-[acyl-carrier-protein] reductase (NADH) (n-C12:0), EC 2.3.1.-
   H+ + Nicotinamide adenine dinucleotide - reduced + Trans-Dodec-2-enoyl-[acyl-carrier protein] => Dodecanoyl-ACP (n-C12:0ACP) + Nicotinamide adenine dinucleotide  (cytosol)
   Genes: WP_090183885.1

20. 3-oxoacyl-[acyl-carrier-protein] synthase (n-C14:0), EC 2.3.1.86
   Dodecanoyl-ACP (n-C12:0ACP) + H+ + Malonyl-[acyl-carrier protein] => 3-Oxotetradecanoyl-[acyl-carrier protein] + Acyl carrier protein + CO2  (cytosol)
   Genes: WP_090184843.1 or WP_090187681.1 or fabF [WP_090187759_1] or KBW81_RS03725 [WP_090187828_1] or WP_090190326.1

21. 3-oxoacyl-[acyl-carrier-protein] reductase (n-C14:0), EC 2.3.1.86
   3-Oxotetradecanoyl-[acyl-carrier protein] + H+ + Nicotinamide adenine dinucleotide phosphate - reduced <=> (R)-3-Hydroxytetradecanoyl-[acyl-carrier protein] + Nicotinamide adenine dinucleotide phosphate  (cytosol)
   Genes: WP_090186543.1 or fabG [WP_090187527_1] or KBW81_RS00435 [WP_090190573_1] or WP_090190830.1

22. 3-hydroxyacyl-[acyl-carrier-protein] dehydratase (n-C14:0), EC 4.2.1.59
   (R)-3-Hydroxytetradecanoyl-[acyl-carrier protein] => H2O + Trans-Tetradec-2-enoyl-[acyl-carrier protein]  (cytosol)
   Genes: fabZ [WP_090184891_1] or fabA [WP_090187831_1]

23. Enoyl-[acyl-carrier-protein] reductase (NADH) (n-C14:0), EC 2.3.1.-
   H+ + Nicotinamide adenine dinucleotide - reduced + Trans-Tetradec-2-enoyl-[acyl-carrier protein] => Myristoyl-ACP (n-C14:0ACP) + Nicotinamide adenine dinucleotide  (cytosol)
   Genes: WP_090183885.1

24. 3-oxoacyl-[acyl-carrier-protein] synthase (n-C16:0), EC 2.3.1.86
   H+ + Malonyl-[acyl-carrier protein] + Myristoyl-ACP (n-C14:0ACP) => 3-Oxohexadecanoyl-[acyl-carrier protein] + Acyl carrier protein + CO2  (cytosol)
   Genes: WP_090184843.1 or WP_090187681.1 or fabF [WP_090187759_1] or KBW81_RS03725 [WP_090187828_1] or WP_090190326.1

25. 3-oxoacyl-[acyl-carrier-protein] reductase (n-C16:0), EC 2.3.1.86
   3-Oxohexadecanoyl-[acyl-carrier protein] + H+ + Nicotinamide adenine dinucleotide phosphate - reduced <=> R-3-hydroxypalmitoyl-[acyl-carrier protein] + Nicotinamide adenine dinucleotide phosphate  (cytosol)
   Genes: WP_090186543.1 or fabG [WP_090187527_1] or KBW81_RS00435 [WP_090190573_1] or WP_090190830.1

26. 3-hydroxyacyl-[acyl-carrier-protein] dehydratase (n-C16:0), EC 4.2.1.59
   R-3-hydroxypalmitoyl-[acyl-carrier protein] => H2O + Trans-Hexadec-2-enoyl-[acyl-carrier protein]  (cytosol)
   Genes: fabZ [WP_090184891_1] or fabA [WP_090187831_1]

27. Enoyl-[acyl-carrier-protein] reductase (NADH) (n-C16:0), EC 1.3.1.9
   H+ + Nicotinamide adenine dinucleotide - reduced + Trans-Hexadec-2-enoyl-[acyl-carrier protein] => Nicotinamide adenine dinucleotide + Palmitoyl-ACP (n-C16:0ACP)  (cytosol)
   Genes: WP_090183885.1

28. 3-oxoacyl-[acyl-carrier-protein] synthase (n-C18:0), EC 2.3.1.41
   H+ + Malonyl-[acyl-carrier protein] + Palmitoyl-ACP (n-C16:0ACP) => 3-Oxooctadecanoyl-[acyl-carrier protein] + Acyl carrier protein + CO2  (cytosol)
   Genes: WP_090184843.1 or WP_090187681.1 or fabF [WP_090187759_1] or KBW81_RS03725 [WP_090187828_1] or WP_090190326.1

29. 3-oxoacyl-[acyl-carrier-protein] reductase (n-C18:0), EC 1.1.1.100
   3-Oxooctadecanoyl-[acyl-carrier protein] + H+ + Nicotinamide adenine dinucleotide phosphate - reduced <=> (R)-3-Hydroxyoctadecanoyl-[acyl-carrier protein] + Nicotinamide adenine dinucleotide phosphate  (cytosol)
   Genes: WP_090186543.1 or fabG [WP_090187527_1] or KBW81_RS00435 [WP_090190573_1] or WP_090190830.1

30. 3-hydroxyacyl-[acyl-carrier-protein] dehydratase (n-C18:0), EC 4.2.1.61
   (R)-3-Hydroxyoctadecanoyl-[acyl-carrier protein] => H2O + Trans-octadec-2-enoyl-[acyl-carrier protein]  (cytosol)
   Genes: fabZ [WP_090184891_1] or fabA [WP_090187831_1]

31. Enoyl-[acyl-carrier-protein] reductase (NADH) (n-C18:0), EC 1.3.1.9
   H+ + Nicotinamide adenine dinucleotide - reduced + Trans-octadec-2-enoyl-[acyl-carrier protein] => Nicotinamide adenine dinucleotide + Octadecanoyl-ACP (n-C18:0ACP)  (cytosol)
   Genes: WP_090183885.1

32. Enoyl-[acyl-carrier-protein] reductase (NADPH) (n-C18:0), EC 1.3.1.10
   H+ + Nicotinamide adenine dinucleotide phosphate - reduced + Trans-octadec-2-enoyl-[acyl-carrier protein] => Nicotinamide adenine dinucleotide phosphate + Octadecanoyl-ACP (n-C18:0ACP)  (cytosol)
   Genes: WP_090183885.1

33. Acyl-[acyl-carrier-protein] synthetase  (n-C18:0), EC 6.2.1.20
   Acyl carrier protein + ATP + Octadecanoate (n-C18:0) => AMP + Octadecanoyl-ACP (n-C18:0ACP) + Diphosphate  (cytosol)

34. Acyl-[acyl-carrier-protein] synthetase  (n-C12:0), EC 6.2.1.
   Acyl carrier protein + ATP + Dodecanoate (n-C12:0) => AMP + Dodecanoyl-ACP (n-C12:0ACP) + Diphosphate  (cytosol)

35. Enoyl-[acyl-carrier-protein] reductase (NADPH) (n-C16:0), EC 1.3.1.10
   H+ + Nicotinamide adenine dinucleotide phosphate - reduced + Trans-Hexadec-2-enoyl-[acyl-carrier protein] => Nicotinamide adenine dinucleotide phosphate + Palmitoyl-ACP (n-C16:0ACP)  (cytosol)
   Genes: WP_090183885.1

36. Enoyl-[acyl-carrier-protein] reductase (NADPH) (n-C14:0), EC 2.3.1.86
   H+ + Nicotinamide adenine dinucleotide phosphate - reduced + Trans-Tetradec-2-enoyl-[acyl-carrier protein] => Myristoyl-ACP (n-C14:0ACP) + Nicotinamide adenine dinucleotide phosphate  (cytosol)
   Genes: WP_090183885.1

37. Enoyl-[acyl-carrier-protein] reductase (NADPH) (n-C12:0), EC 2.3.1.86
   H+ + Nicotinamide adenine dinucleotide phosphate - reduced + Trans-Dodec-2-enoyl-[acyl-carrier protein] => Dodecanoyl-ACP (n-C12:0ACP) + Nicotinamide adenine dinucleotide phosphate  (cytosol)
   Genes: WP_090183885.1

38. Enoyl-[acyl-carrier-protein] reductase (NADPH) (n-C10:0), EC 2.3.1.86
   H+ + Nicotinamide adenine dinucleotide phosphate - reduced + Trans-Dec-2-enoyl-[acyl-carrier protein] => Decanoyl-ACP (n-C10:0ACP) + Nicotinamide adenine dinucleotide phosphate  (cytosol)
   Genes: WP_090183885.1

39. Trans-2-decenoyl-ACP isomerase
   Trans-Dec-2-enoyl-[acyl-carrier protein] <=> Cis-dec-3-enoyl-[acyl-carrier protein] (n-C10:1)  (cytosol)
   Genes: fabZ [WP_090184891_1] or fabA [WP_090187831_1]

40. 3-oxoacyl-[acyl-carrier-protein] synthase (n-C12:1), EC 2.3.1.41
   Cis-dec-3-enoyl-[acyl-carrier protein] (n-C10:1) + H+ + Malonyl-[acyl-carrier protein] => 3-oxo-cis-dodec-5-enoyl-[acyl-carrier protein] + Acyl carrier protein + CO2  (cytosol)
   Genes: WP_090184843.1 or WP_090187681.1 or fabF [WP_090187759_1] or KBW81_RS03725 [WP_090187828_1] or WP_090190326.1

41. 3-oxoacyl-[acyl-carrier-protein] reductase (n-C12:1), EC 1.1.1.100
   3-oxo-cis-dodec-5-enoyl-[acyl-carrier protein] + H+ + Nicotinamide adenine dinucleotide phosphate - reduced => (R)-3-hydroxy-cis-dodec-5-enoyl-[acyl-carrier protein] + Nicotinamide adenine dinucleotide phosphate  (cytosol)
   Genes: WP_090186543.1 or fabG [WP_090187527_1] or KBW81_RS00435 [WP_090190573_1] or WP_090190830.1

42. 3-hydroxyacyl-[acyl-carrier-protein] dehydratase (n-C12:1), EC 4.2.1.61
   (R)-3-hydroxy-cis-dodec-5-enoyl-[acyl-carrier protein] => H2O + Trans-3-cis-5-dodecenoyl-[acyl-carrier protein]  (cytosol)
   Genes: fabZ [WP_090184891_1] or fabA [WP_090187831_1]

43. Enoyl-[acyl-carrier-protein] reductase (NADH) (n-C12:1), EC 1.3.1.9
   H+ + Nicotinamide adenine dinucleotide - reduced + Trans-3-cis-5-dodecenoyl-[acyl-carrier protein] => Cis-dodec-5-enoyl-[acyl-carrier protein] (n-C12:1) + Nicotinamide adenine dinucleotide  (cytosol)
   Genes: WP_090183885.1

44. 3-oxoacyl-[acyl-carrier-protein] synthase (n-C14:1), EC 2.3.1.41
   Cis-dodec-5-enoyl-[acyl-carrier protein] (n-C12:1) + H+ + Malonyl-[acyl-carrier protein] => 3-oxo-cis-myristol-7-eoyl-[acyl-carrier protein] + Acyl carrier protein + CO2  (cytosol)
   Genes: WP_090184843.1 or WP_090187681.1 or fabF [WP_090187759_1] or KBW81_RS03725 [WP_090187828_1] or WP_090190326.1

45. 3-oxoacyl-[acyl-carrier-protein] reductase (n-C14:1), EC 1.1.1.100
   3-oxo-cis-myristol-7-eoyl-[acyl-carrier protein] + H+ + Nicotinamide adenine dinucleotide phosphate - reduced => (R)-3-hydroxy-cis-myristol-7-eoyl-[acyl-carrier protein] + Nicotinamide adenine dinucleotide phosphate  (cytosol)
   Genes: WP_090186543.1 or fabG [WP_090187527_1] or KBW81_RS00435 [WP_090190573_1] or WP_090190830.1

46. 3-hydroxyacyl-[acyl-carrier-protein] dehydratase (n-C14:1), EC 4.2.1.61
   (R)-3-hydroxy-cis-myristol-7-eoyl-[acyl-carrier protein] => H2O + Trans-3-cis-7-myristoleoyl-[acyl-carrier protein]  (cytosol)
   Genes: fabZ [WP_090184891_1] or fabA [WP_090187831_1]

47. Enoyl-[acyl-carrier-protein] reductase (NADH) (n-C14:1), EC 1.3.1.9
   H+ + Nicotinamide adenine dinucleotide - reduced + Trans-3-cis-7-myristoleoyl-[acyl-carrier protein] => Nicotinamide adenine dinucleotide + Cis-tetradec-7-enoyl-[acyl-carrier protein] (n-C14:1)  (cytosol)
   Genes: WP_090183885.1

48. 3-oxoacyl-[acyl-carrier-protein] synthase (n-C16:1), EC 2.3.1.41
   H+ + Malonyl-[acyl-carrier protein] + Cis-tetradec-7-enoyl-[acyl-carrier protein] (n-C14:1) => 3-oxo-cis-palm-9-eoyl-[acyl-carrier protein] + Acyl carrier protein + CO2  (cytosol)
   Genes: WP_090184843.1 or WP_090187681.1 or fabF [WP_090187759_1] or KBW81_RS03725 [WP_090187828_1] or WP_090190326.1

49. 3-oxoacyl-[acyl-carrier-protein] reductase (n-C16:1), EC 1.1.1.100
   3-oxo-cis-palm-9-eoyl-[acyl-carrier protein] + H+ + Nicotinamide adenine dinucleotide phosphate - reduced => (R)-3-hydroxy-cis-palm-9-eoyl-[acyl-carrier protein] + Nicotinamide adenine dinucleotide phosphate  (cytosol)
   Genes: WP_090186543.1 or fabG [WP_090187527_1] or KBW81_RS00435 [WP_090190573_1] or WP_090190830.1

50. 3-hydroxyacyl-[acyl-carrier-protein] dehydratase (n-C16:1), EC 4.2.1.61
   (R)-3-hydroxy-cis-palm-9-eoyl-[acyl-carrier protein] => H2O + Trans-3-cis-9-palmitoleoyl-[acyl-carrier protein]  (cytosol)
   Genes: fabZ [WP_090184891_1] or fabA [WP_090187831_1]

51. Enoyl-[acyl-carrier-protein] reductase (NADH) (n-C16:1), EC 1.3.1.9
   H+ + Nicotinamide adenine dinucleotide - reduced + Trans-3-cis-9-palmitoleoyl-[acyl-carrier protein] => Cis-hexadec-9-enoyl-[acyl-carrier protein] (n-C16:1) + Nicotinamide adenine dinucleotide  (cytosol)
   Genes: WP_090183885.1

52. 3-oxoacyl-[acyl-carrier-protein] synthase (n-C18:1), EC 2.3.1.179
   H+ + Cis-hexadec-9-enoyl-[acyl-carrier protein] (n-C16:1) + Malonyl-[acyl-carrier protein] => 3-oxo-cis-vacc-11-enoyl-[acyl-carrier protein] + Acyl carrier protein + CO2  (cytosol)
   Genes: WP_090184843.1 or WP_090187681.1 or fabF [WP_090187759_1] or KBW81_RS03725 [WP_090187828_1] or WP_090190326.1

53. 3-oxoacyl-[acyl-carrier-protein] reductase (n-C18:1), EC 1.1.1.100
   3-oxo-cis-vacc-11-enoyl-[acyl-carrier protein] + H+ + Nicotinamide adenine dinucleotide phosphate - reduced => (R)-3-hydroxy-cis-vacc-11-enoyl-[acyl-carrier protein] + Nicotinamide adenine dinucleotide phosphate  (cytosol)
   Genes: WP_090186543.1 or fabG [WP_090187527_1] or KBW81_RS00435 [WP_090190573_1] or WP_090190830.1

54. 3-hydroxyacyl-[acyl-carrier-protein] dehydratase (n-C18:1), EC 4.2.1.61
   (R)-3-hydroxy-cis-vacc-11-enoyl-[acyl-carrier protein] => H2O + Trans-3-cis-11-vacceoyl-[acyl-carrier protein]  (cytosol)
   Genes: fabZ [WP_090184891_1] or fabA [WP_090187831_1]

55. Enoyl-[acyl-carrier-protein] reductase (NADH) (n-C18:1), EC 1.3.1.9
   H+ + Nicotinamide adenine dinucleotide - reduced + Trans-3-cis-11-vacceoyl-[acyl-carrier protein] => Nicotinamide adenine dinucleotide + Cis-octadec-11-enoyl-[acyl-carrier protein] (n-C18:1)  (cytosol)
   Genes: WP_090183885.1

56. Enoyl-[acyl-carrier-protein] reductase (NADPH) (n-C18:1), EC 1.3.1.10
   H+ + Nicotinamide adenine dinucleotide phosphate - reduced + Trans-3-cis-11-vacceoyl-[acyl-carrier protein] => Nicotinamide adenine dinucleotide phosphate + Cis-octadec-11-enoyl-[acyl-carrier protein] (n-C18:1)  (cytosol)
   Genes: WP_090183885.1

57. Enoyl-[acyl-carrier-protein] reductase (NADPH) (n-C16:1), EC 1.3.1.10
   H+ + Nicotinamide adenine dinucleotide phosphate - reduced + Trans-3-cis-9-palmitoleoyl-[acyl-carrier protein] => Cis-hexadec-9-enoyl-[acyl-carrier protein] (n-C16:1) + Nicotinamide adenine dinucleotide phosphate  (cytosol)
   Genes: WP_090183885.1

58. Enoyl-[acyl-carrier-protein] reductase (NADPH) (n-C14:1), EC 1.3.1.10
   H+ + Nicotinamide adenine dinucleotide phosphate - reduced + Trans-3-cis-7-myristoleoyl-[acyl-carrier protein] => Nicotinamide adenine dinucleotide phosphate + Cis-tetradec-7-enoyl-[acyl-carrier protein] (n-C14:1)  (cytosol)
   Genes: WP_090183885.1

59. Enoyl-[acyl-carrier-protein] reductase (NADPH) (n-C12:1), EC 1.3.1.10
   H+ + Nicotinamide adenine dinucleotide phosphate - reduced + Trans-3-cis-5-dodecenoyl-[acyl-carrier protein] => Cis-dodec-5-enoyl-[acyl-carrier protein] (n-C12:1) + Nicotinamide adenine dinucleotide phosphate  (cytosol)
   Genes: WP_090183885.1

60. Enoyl-[acyl-carrier-protein] reductase (NADPH) (n-C8:0), EC 2.3.1.86
   H+ + Nicotinamide adenine dinucleotide phosphate - reduced + Trans-Oct-2-enoyl-[acyl-carrier protein] => Nicotinamide adenine dinucleotide phosphate + Octanoyl-ACP (n-C8:0ACP)  (cytosol)
   Genes: WP_090183885.1

61. Enoyl-[acyl-carrier-protein] reductase (NADPH) (n-C6:0), EC 2.3.1.86
   H+ + Nicotinamide adenine dinucleotide phosphate - reduced + Trans-Hex-2-enoyl-[acyl-carrier protein] => Hexanoyl-ACP (n-C6:0ACP) + Nicotinamide adenine dinucleotide phosphate  (cytosol)
   Genes: WP_090183885.1

62. Enoyl-[acyl-carrier-protein] reductase (NADPH) (n-C4:0), EC 2.3.1.86
   But-2-enoyl-[acyl-carrier protein] + H+ + Nicotinamide adenine dinucleotide phosphate - reduced => Butyryl-ACP (n-C4:0ACP) + Nicotinamide adenine dinucleotide phosphate  (cytosol)
   Genes: WP_090183885.1

63. D-alanine-D-alanine ligase (reversible), EC 6.3.2.4
   2 D-Alanine + ATP <=> ADP + D-Alanyl-D-alanine + H+ + Phosphate  (cytosol)
   Genes: WP_090184411.1

64. UDP-N-acetylmuramoyl-L-alanyl-D-glutamyl-meso-2,6-diaminopimeloyl-D-alanyl-D-alanine synthetase, EC 6.3.2.10
   D-Alanyl-D-alanine + ATP + UDP-N-acetylmuramoyl-L-alanyl-D-gamma-glutamyl-meso-2,6-diaminopimelate => ADP + H+ + Phosphate + UDP-N-acetylmuramoyl-L-alanyl-D-glutamyl-meso-2,6-diaminopimeloyl-D-alanyl-D-alanine  (cytosol)
   Genes: WP_090184438.1

65. Phospho-N-acetylmuramoyl-pentapeptide-transferase (meso-2,6-diaminopimelate), EC 2.7.8.13
   Undecaprenyl phosphate + UDP-N-acetylmuramoyl-L-alanyl-D-glutamyl-meso-2,6-diaminopimeloyl-D-alanyl-D-alanine => Undecaprenyl-diphospho-N-acetylmuramoyl-L-alanyl-D-glutamyl-meso-2,6-diaminopimeloyl-D-alanyl-D-alanine + UMP  (cytosol)
   Genes: mraY [WP_090184434_1]

66. UDP-N-acetylglucosamine-N-acetylmuramyl-(pentapeptide)pyrophosphoryl-undecaprenol N-acetylglucosamine transferase, EC 2.4.1.227
   UDP-N-acetyl-D-glucosamine + Undecaprenyl-diphospho-N-acetylmuramoyl-L-alanyl-D-glutamyl-meso-2,6-diaminopimeloyl-D-alanyl-D-alanine => H+ + Undecaprenyl-diphospho-N-acetylmuramoyl-(N-acetylglucosamine)-L-ala-D-glu-meso-2,6-diaminopimeloyl-D-ala-D-ala + UDP  (cytosol)
   Genes: WP_090184425.1

67. Ethanolamine ammonia-lyase, EC 4.3.1.7
   Ethanolamine => Acetaldehyde + Ammonium  (cytosol)
   Genes: WP_090186871.1 and WP_090186873.1

68. Fatty-acid-CoA ligase (decanoate transport via vectoral Co-A coupling)
   ATP [cytosol] + Coenzyme A [cytosol] + Decanoate (n-C10:0) [periplasm] + H+ [periplasm] => AMP [cytosol] + Decanoyl-CoA (n-C10:0CoA) [cytosol] + H+ [cytosol] + Diphosphate [cytosol]
   Genes: WP_090184068.1 or WP_090189169.1 or WP_090190527.1

69. Fatty-acid-CoA ligase (dodecanoate transport via vectoral Co-A coupling)
   ATP [cytosol] + Coenzyme A [cytosol] + Dodecanoate (n-C12:0) [periplasm] + H+ [periplasm] => AMP [cytosol] + Dodecanoyl-CoA (n-C12:0CoA) [cytosol] + H+ [cytosol] + Diphosphate [cytosol]
   Genes: WP_090184068.1 or WP_090189169.1 or WP_090190527.1

70. Fatty-acid-CoA ligase (tetradecanoate transport via vectoral Co-A coupling)
   ATP [cytosol] + Coenzyme A [cytosol] + H+ [periplasm] + Tetradecanoate (n-C14:0) [periplasm] => AMP [cytosol] + H+ [cytosol] + Diphosphate [cytosol] + Tetradecanoyl-CoA (n-C14:0CoA) [cytosol]
   Genes: WP_090184068.1 or WP_090189169.1 or WP_090190527.1

71. Fatty-acid-CoA thioesterase (tetradecanoate), EC 3.1.2.2
   H2O + Tetradecanoyl-CoA (n-C14:0CoA) => Coenzyme A + H+ + Tetradecanoate (n-C14:0)  (cytosol)
   Genes: KBW81_RS00875 [WP_090189723_1]

72. Fatty-acid-CoA ligase (tetradecenoate transport via vectoral Co-A coupling)
   ATP [cytosol] + Coenzyme A [cytosol] + H+ [periplasm] + Tetradecenoate (n-C14:1) [periplasm] => AMP [cytosol] + H+ [cytosol] + Diphosphate [cytosol] + Tetradecenoyl-CoA (n-C14:1CoA) [cytosol]
   Genes: WP_090189169.1

73. Fatty-acid-CoA ligase (hexadecanoate transport via vectoral Co-A coupling)
   ATP [cytosol] + Coenzyme A [cytosol] + H+ [periplasm] + Hexadecanoate (n-C16:0) [periplasm] => AMP [cytosol] + H+ [cytosol] + Palmitoyl-CoA (n-C16:0CoA) [cytosol] + Diphosphate [cytosol]
   Genes: WP_090184068.1 or WP_090189169.1 or WP_090190527.1

74. Fatty-acid-CoA thioesterase (hexadecanoate), EC 3.1.2.22
   H2O + Palmitoyl-CoA (n-C16:0CoA) => Coenzyme A + H+ + Hexadecanoate (n-C16:0)  (cytosol)
   Genes: KBW81_RS00875 [WP_090189723_1]

75. Fatty-acid-CoA ligase (hexadecenoate transport via vectoral Co-A coupling)
   ATP [cytosol] + Coenzyme A [cytosol] + H+ [periplasm] + Hexadecenoate (n-C16:1) [periplasm] => AMP [cytosol] + H+ [cytosol] + Hexadecenoyl-CoA (n-C16:1CoA) [cytosol] + Diphosphate [cytosol]
   Genes: WP_090189169.1

76. Fatty-acid-CoA thioesterase (hexadecenoate)
   H2O + Hexadecenoyl-CoA (n-C16:1CoA) => Coenzyme A + H+ + Hexadecenoate (n-C16:1)  (cytosol)
   Genes: KBW81_RS00875 [WP_090189723_1]

77. Fatty-acid-CoA ligase (octadecanoate transport via vectoral Co-A coupling)
   ATP [cytosol] + Coenzyme A [cytosol] + H+ [periplasm] + Octadecanoate (n-C18:0) [periplasm] => AMP [cytosol] + H+ [cytosol] + Diphosphate [cytosol] + Stearoyl-CoA (n-C18:0CoA) [cytosol]
   Genes: WP_090189169.1

78. Fatty-acid-CoA ligase (octadecenoate transport via vectoral Co-A coupling)
   ATP [cytosol] + Coenzyme A [cytosol] + H+ [periplasm] + Octadecenoate (n-C18:1) [periplasm] => AMP [cytosol] + H+ [cytosol] + Octadecenoyl-CoA (n-C18:1CoA) [cytosol] + Diphosphate [cytosol]
   Genes: WP_090189169.1

79. Fatty-acid-CoA ligase (hexanoate transport via vectoral Co-A coupling)
   ATP [cytosol] + Coenzyme A [cytosol] + H+ [periplasm] + Hexanoate (n-C6:0) [periplasm] => AMP [cytosol] + H+ [cytosol] + Hexanoyl-CoA (n-C6:0CoA) [cytosol] + Diphosphate [cytosol]
   Genes: WP_090184068.1 or WP_090189169.1 or WP_090190527.1

80. Fatty-acid-CoA ligase (octanoate transport via vectoral Co-A coupling)
   ATP [cytosol] + Coenzyme A [cytosol] + H+ [periplasm] + Octanoate (n-C8:0) [periplasm] => AMP [cytosol] + H+ [cytosol] + Octanoyl-CoA (n-C8:0CoA) [cytosol] + Diphosphate [cytosol]
   Genes: WP_090184068.1 or WP_090189169.1 or WP_090190527.1

81. Glucosamine-1-phosphate N-acetyltransferase, EC 2.3.1.157
   Acetyl-CoA + D-Glucosamine 1-phosphate => N-Acetyl-D-glucosamine 1-phosphate + Coenzyme A + H+  (cytosol)
   Genes: WP_090187265.1 or WP_090188561.1

82. UDP-N-acetylglucosamine diphosphorylase, EC 2.7.7.23
   N-Acetyl-D-glucosamine 1-phosphate + H+ + UTP => Diphosphate + UDP-N-acetyl-D-glucosamine  (cytosol)
   Genes: WP_090187265.1 or WP_090188561.1

83. UDP-N-acetylglucosamine 1-carboxyvinyltransferase, EC 2.5.1.7
   Phosphoenolpyruvate + UDP-N-acetyl-D-glucosamine => Phosphate + UDP-N-acetyl-3-O-(1-carboxyvinyl)-D-glucosamine  (cytosol)
   Genes: WP_090191094.1

84. UDP-N-acetylenolpyruvoylglucosamine reductase, EC 1.3.1.98
   H+ + Nicotinamide adenine dinucleotide phosphate - reduced + UDP-N-acetyl-3-O-(1-carboxyvinyl)-D-glucosamine => Nicotinamide adenine dinucleotide phosphate + UDP-N-acetylmuramate  (cytosol)
   Genes: WP_090184623.1

85. UDP-N-acetylmuramoyl-L-alanine synthetase, EC 6.3.2.8
   L-Alanine + ATP + UDP-N-acetylmuramate => ADP + H+ + Phosphate + UDP-N-acetylmuramoyl-L-alanine  (cytosol)
   Genes: WP_090184422.1

86. UDP-N-acetylmuramoyl-L-alanyl-D-glutamate synthetase, EC 6.3.2.9
   ATP + D-Glutamate + UDP-N-acetylmuramoyl-L-alanine => ADP + H+ + Phosphate + UDP-N-acetylmuramoyl-L-alanyl-D-glutamate  (cytosol)
   Genes: WP_090184629.1

87. UDP-N-acetylmuramoyl-L-alanyl-D-glutamyl-meso-2,6-diaminopimelate synthetase, EC 6.3.2.13
   Meso-2,6-Diaminoheptanedioate + ATP + UDP-N-acetylmuramoyl-L-alanyl-D-glutamate => ADP + H+ + Phosphate + UDP-N-acetylmuramoyl-L-alanyl-D-gamma-glutamyl-meso-2,6-diaminopimelate  (cytosol)
   Genes: WP_090184441.1

88. Alpha-D-glucose cytidylyltransferase, EC 2.7.7.33
   CTP + D-Glucose 1-phosphate + H+ <=> Diphosphate + CDP-glucose  (cytosol)

89. CDP glucose 4 6 dehydratase, EC 4.2.1.45
   CDP-glucose => H2O + CDP-4-dehydro-6-deoxy-D-glucose  (cytosol)

90. CDP 4 dehydro 6 deoxyglucose reductase
   H+ + Nicotinamide adenine dinucleotide - reduced + CDP-4-dehydro-6-deoxy-D-glucose => H2O + Nicotinamide adenine dinucleotide + CDP-4-dehydro-3-6-dideoxy-D-glucose  (cytosol)

91. CDP abequose synthase
   H+ + Nicotinamide adenine dinucleotide - reduced + CDP-4-dehydro-3-6-dideoxy-D-glucose => Nicotinamide adenine dinucleotide + CDP-abequose  (cytosol)

92. Abequosyl transferase
   CDP-abequose + Undecaprenyl diphosphate galactose-rhamnose-mannose => CDP + H+ + Undecaprenyl diphosphate galactose-rhamnose-mannose-abequose  (cytosol)

93. O-antigen Acetyl-Transferase
   Acetyl-CoA + Undecaprenyl diphosphate galactose-rhamnose-mannose-abequose => Coenzyme A + Undecaprenyl diphosphate galactose-rhamnose-mannose-abequose-acetyl  (cytosol)

94. Glucose-1-phosphate thymidylyltransferase, EC 2.7.7.24
   DTTP + D-Glucose 1-phosphate + H+ => DTDPglucose + Diphosphate  (cytosol)
   Genes: WP_090191827.1

95. DTDPglucose 4,6-dehydratase, EC 4.2.1.46
   DTDPglucose => DTDP-4-dehydro-6-deoxy-D-glucose + H2O  (cytosol)
   Genes: WP_090191831.1 or WP_090192090.1

96. DTDP-4-dehydrorhamnose 3,5-epimerase, EC 5.1.3.13
   DTDP-4-dehydro-6-deoxy-D-glucose => DTDP-4-dehydro-6-deoxy-L-mannose  (cytosol)
   Genes: WP_090191838.1

97. DTDP-4-dehydrorhamnose reductase, EC 1.1.1.133
   DTDP-4-dehydro-6-deoxy-L-mannose + H+ + Nicotinamide adenine dinucleotide phosphate - reduced => DTDP-L-rhamnose + Nicotinamide adenine dinucleotide phosphate  (cytosol)
   Genes: WP_090191829.1

98. Rhamnosyl transferase
   DTDP-L-rhamnose + Undecaprenyl diphosphate galactose => DTDP + H+ + Undecaprenyl diphosphate galactose-rhamnose  (cytosol)

99. Mannosyl transferase
   GDP-D-mannose + Undecaprenyl diphosphate galactose-rhamnose => GDP + H+ + Undecaprenyl diphosphate galactose-rhamnose-mannose  (cytosol)

100. UTP-glucose-1-phosphate uridylyltransferase (irreversible), EC 2.7.7.9
   D-Glucose 1-phosphate + H+ + UTP => Diphosphate + UDPglucose  (cytosol)
   Genes: galU [WP_090188730_1]

101. UDPglucose 6-dehydrogenase, EC 1.1.1.22
   H2O + 2 Nicotinamide adenine dinucleotide + UDPglucose => 3 H+ + 2 Nicotinamide adenine dinucleotide - reduced + UDP-D-glucuronate  (cytosol)
   Genes: WP_090191640.1 or WP_090191823.1

102. Glutamine-fructose-6-phosphate transaminase, EC 2.6.1.16
   D-Fructose 6-phosphate + L-Glutamine => D-Glucosamine 6-phosphate + L-Glutamate  (cytosol)
   Genes: WP_090187261.1 or WP_090191888.1

103. Phosphoglucosamine mutase, EC 5.4.2.10
   D-Glucosamine 1-phosphate <=> D-Glucosamine 6-phosphate  (cytosol)
   Genes: WP_090189327.1 or WP_090191890.1

104. Glutamate racemase, EC 5.1.1.3
   D-Glutamate <=> L-Glutamate  (cytosol)
   Genes: murI [WP_090183957_1]

105. Mannose-1-phosphate guanylyltransferase (GDP), EC 2.7.7.22
   GDP + H+ + D-Mannose 1-phosphate => GDP-D-mannose + Phosphate  (cytosol)
   Genes: WP_090192111.1

106. GDP-mannose mannosyl hydrolase
   GDP-D-mannose + H2O => GDP + H+ + D-Mannose  (cytosol)

107. Myo-inositol 1-phosphatase, EC 3.1.3.25
   H2O + 1D-myo-Inositol 1-phosphate => Myo-Inositol + Phosphate  (cytosol)
   Genes: WP_090186125.1 or WP_090186677.1

108. Undecaprenyl-diphosphatase
   H2O + Undecaprenyl diphosphate => H+ + Phosphate + Undecaprenyl phosphate  (cytosol)
   Genes: WP_090188763.1

109. Undecaprenol-phosphate galactosephosphotransferase
   2 H+ + Undecaprenyl phosphate + UDPgalactose => UMP + Undecaprenyl diphosphate galactose  (cytosol)

Subsystem: Cell Envelope Biosynthesis